Pyridoxal 5'-phosphate salvage in Pseudomonas arsenicoxydans

Class: Cofactor metabolism. Proteins placed by automatic annotation (unreviewed entries).

Sub-pathway: pyridoxal 5'-phosphate from pyridoxal
Step 1 of 1: pyridoxal kinase (EC 2.7.1.35). Genes: pdxY (CUN61_05265, A0A4P6FWV6)
  pyridoxal + ATP = pyridoxal 5'-phosphate + ADP + H(+) [RHEA:10224]

Sub-pathway: pyridoxal 5'-phosphate from pyridoxine 5'-phosphate
Step 1 of 1: pyridoxal 5'-phosphate synthase (EC 1.4.3.5). Genes: pdxH (CUN61_11345, A0A4P6FZZ5)
  pyridoxine 5'-phosphate + O2 = pyridoxal 5'-phosphate + H2O2 [RHEA:15149]
  pyridoxamine 5'-phosphate + O2 + H2O = pyridoxal 5'-phosphate + H2O2 + NH4(+) [RHEA:15817]
